Pentose phosphate pathway in Venturia effusa

Class: Carbohydrate degradation. Proteins placed by automatic annotation (unreviewed entries).

Sub-pathway: D-ribose 5-phosphate from D-ribulose 5-phosphate (non-oxidative stage)
Step 1 of 1: ribose-5-phosphate isomerase (EC 5.3.1.6). Genes: FKW77_004083 (A0A517KW44)
  aldehydo-D-ribose 5-phosphate = D-ribulose 5-phosphate [RHEA:14657]

Sub-pathway: D-glyceraldehyde 3-phosphate and beta-D-fructose 6-phosphate from D-ribose 5-phosphate and D-xylulose 5-phosphate (non-oxidative stage)
Step 2 of 3: transaldolase (EC 2.2.1.2). Genes: FKW77_002909 (A0A517L105)
  D-sedoheptulose 7-phosphate + D-glyceraldehyde 3-phosphate = D-erythrose 4-phosphate + beta-D-fructose 6-phosphate [RHEA:17053]

Sub-pathway: D-ribulose 5-phosphate from D-glucose 6-phosphate (oxidative stage)
Step 1 of 3: glucose-6-phosphate dehydrogenase (NADP(+)) (EC 1.1.1.49); glucose-6-phosphate dehydrogenase [NAD(P)(+)] (EC 1.1.1.363). Genes: FKW77_010193 (A0A517L4D7)
  D-glucose 6-phosphate + NADP(+) = 6-phospho-D-glucono-1,5-lactone + NADPH + H(+) [RHEA:15841]
Step 2 of 3: 6-phosphogluconolactonase (EC 3.1.1.31). Genes: FKW77_003400 (A0A517L524)
  6-phospho-D-glucono-1,5-lactone + H2O = 6-phospho-D-gluconate + H(+) [RHEA:12556]
Step 3 of 3: phosphogluconate dehydrogenase (NADP(+)-dependent, decarboxylating) (EC 1.1.1.44). Genes: FKW77_010096 (A0A517L4F8), GND1 (FKW77_007785, A0A517L7Q8)
  6-phospho-D-gluconate + NADP(+) = D-ribulose 5-phosphate + CO2 + NADPH [RHEA:10116]

Sub-pathway: D-xylulose 5-phosphate from D-ribulose 5-phosphate (non-oxidative stage)
Step 1 of 1: ribulose-phosphate 3-epimerase (EC 5.1.3.1). Genes: FKW77_008548 (A0A517LBE2)
  D-ribulose 5-phosphate = D-xylulose 5-phosphate [RHEA:13677]

Not placed at a step:
Other members. Genes: FKW77_005576 (A0A517L9B9)
